One subsystem of EMBL GEMs Sphingobacterium paucimobilis HER1398, a genome-scale metabolic model of Sphingobacterium paucimobilis HER1398: 6 reactions and 2 genes.
The model file names no subsystems; reactions are grouped by the subsystem or pathway that their identifiers have in BiGG, VMH, KEGG or MetaCyc, so a group may be only a fragment of its pathway.

1. Fatty acid biosynthesis (n-C10:0)
   Acetoacetyl-ACP + 11 H+ + 3 Malonyl-[acyl-carrier protein] + 8 NADPH -> 3 Acyl carrier protein + 3 CO2 + Decanoyl-ACP (n-C10:0ACP) + 4 H2O + 8 NADP+  (cytosol)

2. Fatty acid biosynthesis (n-C12:0)
   Decanoyl-ACP (n-C10:0ACP) + 3 H+ + Malonyl-[acyl-carrier protein] + 2 NADPH -> Acyl carrier protein + CO2 + Dodecanoyl-ACP (n-C12:0ACP) + H2O + 2 NADP+  (cytosol)

3. Fatty acid biosynthesis (n-C14:1)
   Dodecanoyl-ACP (n-C12:0ACP) + 2 H+ + Malonyl-[acyl-carrier protein] + NADPH -> Acyl carrier protein + CO2 + H2O + NADP+ + Cis-tetradec-7-enoyl-[acyl-carrier protein] (n-C14:1)  (cytosol)

4. B-ketoacyl synthetase (octadecanoate), EC 2.3.1.41
   Acetyl-CoA + 23 H+ + 8 Malonyl-CoA + 16 NADPH -> 8 CO2 + 9 CoA + 7 H2O + 16 NADP+ + Octadecanoate (n-C18:0)  (cytosol)
   Genes: WP_021069245.1 and WP_021071202.1

5. B-ketoacyl synthetase (n-C18:1)
   Acetyl-CoA + 22 H+ + 8 Malonyl-CoA + 15 NADPH -> 8 CO2 + 9 CoA + 7 H2O + 15 NADP+ + Octadecenoate (n-C18:1)  (cytosol)
   Genes: WP_021069245.1 and WP_021071202.1

6. B-ketoacyl synthetase (n-C16:1)
   Acetyl-CoA + 19 H+ + 7 Malonyl-CoA + 13 NADPH -> 7 CO2 + 8 CoA + 6 H2O + Hexadecenoate (n-C16:1) + 13 NADP+  (cytosol)
   Genes: WP_021069245.1 and WP_021071202.1

Subsystem: Fatty acid synthesis